One subsystem of EMBL GEMs Thermacetogenium phaeum DSM 12270, a genome-scale metabolic model of Thermacetogenium phaeum DSM 12270: 13 reactions and 13 genes.
The model file names no subsystems; reactions are grouped by the subsystem or pathway that their identifiers have in BiGG, VMH, KEGG or MetaCyc, so a group may be only a fragment of its pathway.

1. Aspartate kinase, EC 2.7.2.4
   L-Aspartate + ATP <=> 4-Phospho-L-aspartate + ADP  (cytosol)
   Genes: WP_015050638.1

2. Aspartate-semialdehyde dehydrogenase, EC 1.2.1.11
   L-Aspartate 4-semialdehyde + Nicotinamide adenine dinucleotide phosphate + Phosphate <=> 4-Phospho-L-aspartate + H+ + Nicotinamide adenine dinucleotide phosphate - reduced  (cytosol)
   Genes: WP_015050248.1

3. Homoserine dehydrogenase (NADPH), EC 1.1.1.3
   L-Homoserine + Nicotinamide adenine dinucleotide phosphate <=> L-Aspartate 4-semialdehyde + H+ + Nicotinamide adenine dinucleotide phosphate - reduced  (cytosol)
   Genes: WP_015050641.1

4. Dihydrodipicolinate synthase
   L-Aspartate 4-semialdehyde + Pyruvate => 2,3-Dihydrodipicolinate + H+ + 2 H2O  (cytosol)
   Genes: WP_015050249.1

5. Dihydrodipicolinate reductase (NADPH), EC 1.3.1.26
   2,3-Dihydrodipicolinate + H+ + Nicotinamide adenine dinucleotide phosphate - reduced => Nicotinamide adenine dinucleotide phosphate + 2,3,4,5-Tetrahydrodipicolinate  (cytosol)
   Genes: WP_015050245.1

6. Tetrahydrodipicolinate succinylase, EC 2.3.1.117
   H2O + Succinyl-CoA + 2,3,4,5-Tetrahydrodipicolinate => Coenzyme A + N-Succinyl-2-L-amino-6-oxoheptanedioate  (cytosol)

7. Succinyldiaminopimelate transaminase, EC 2.6.1.17
   2-Oxoglutarate + N-Succinyl-LL-2,6-diaminoheptanedioate <=> L-Glutamate + N-Succinyl-2-L-amino-6-oxoheptanedioate  (cytosol)
   Genes: WP_015050526.1

8. Homoserine kinase, EC 2.7.1.39
   ATP + L-Homoserine => ADP + H+ + O-Phospho-L-homoserine  (cytosol)
   Genes: WP_015050639.1

9. Threonine synthase, EC 4.2.3.1
   H2O + O-Phospho-L-homoserine => Phosphate + L-Threonine  (cytosol)
   Genes: WP_015050640.1 or WP_015051726.1

10. Succinyl-diaminopimelate desuccinylase, EC 3.5.1.18
   H2O + N-Succinyl-LL-2,6-diaminoheptanedioate => LL-2,6-Diaminoheptanedioate + Succinate  (cytosol)
   Genes: WP_015051731.1

11. Diaminopimelate epimerase, EC 5.1.1.7
   LL-2,6-Diaminoheptanedioate <=> Meso-2,6-Diaminoheptanedioate  (cytosol)
   Genes: WP_015050527.1

12. Diaminopimelate decarboxylase, EC 4.1.1.20
   Meso-2,6-Diaminoheptanedioate + H+ => CO2 + L-Lysine  (cytosol)
   Genes: WP_028990955.1

13. Lysine decarboxylase, EC 4.1.1.18
   H+ + L-Lysine => 1,5-Diaminopentane + CO2  (cytosol)
   Genes: WP_015051903.1

Subsystem: Threonine and Lysine Metabolism